Exchange/demand reaction in Paeniclostridium sordellii AF05 25
Subsystem of AGORA2 Paeniclostridium sordellii AF05 25, a genome-scale metabolic model of Paeniclostridium sordellii AF05 25, version 2.01. It holds 148 reactions and 110 genes.
Reactions are grouped by the subsystem they have in other AGORA2 strains.

1. Demand for ATP, Cytosolic (DM_atp_c_)
   ATP + H2O -> ADP + H+ + phosphate  (cytoplasm)

2. DNA replication (dreplication)
   -> DNA replication  (cytoplasm)
   Genes: (Paeniclostridium_sordellii_AF05_25__.RAST.CDS.1789 or Paeniclostridium_sordellii_AF05_25__.RAST.CDS.1217 or Paeniclostridium_sordellii_AF05_25__.RAST.CDS.743) and Paeniclostridium_sordellii_AF05_25__.RAST.CDS.430 and Paeniclostridium_sordellii_AF05_25__.RAST.CDS.1144 and Paeniclostridium_sordellii_AF05_25__.RAST.CDS.253 and Paeniclostridium_sordellii_AF05_25__.RAST.CDS.2407 and Paeniclostridium_sordellii_AF05_25__.RAST.CDS.2222 and Paeniclostridium_sordellii_AF05_25__.RAST.CDS.1293 and Paeniclostridium_sordellii_AF05_25__.RAST.CDS.1192 and unknown genes and Paeniclostridium_sordellii_AF05_25__.RAST.CDS.1833 and unknown gene and Paeniclostridium_sordellii_AF05_25__.RAST.CDS.73 and Paeniclostridium_sordellii_AF05_25__.RAST.CDS.1276 and Paeniclostridium_sordellii_AF05_25__.RAST.CDS.254 and Paeniclostridium_sordellii_AF05_25__.RAST.CDS.1191 and (Paeniclostridium_sordellii_AF05_25__.RAST.CDS.924 or Paeniclostridium_sordellii_AF05_25__.RAST.CDS.2242 or Paeniclostridium_sordellii_AF05_25__.RAST.CDS.534) and unknown gene and Paeniclostridium_sordellii_AF05_25__.RAST.CDS.1195 and Paeniclostridium_sordellii_AF05_25__.RAST.CDS.2019 and Paeniclostridium_sordellii_AF05_25__.RAST.CDS.1197 and unknown gene and Paeniclostridium_sordellii_AF05_25__.RAST.CDS.864

3. Protein biosynthesis (pbiosynthesis)
   -> Protein biosynthesis  (cytoplasm)
   Genes: Paeniclostridium_sordellii_AF05_25__.RAST.CDS.3140 and Paeniclostridium_sordellii_AF05_25__.RAST.CDS.88 and Paeniclostridium_sordellii_AF05_25__.RAST.CDS.850 and Paeniclostridium_sordellii_AF05_25__.RAST.CDS.364 and Paeniclostridium_sordellii_AF05_25__.RAST.CDS.1016 and Paeniclostridium_sordellii_AF05_25__.RAST.CDS.1053 and Paeniclostridium_sordellii_AF05_25__.RAST.CDS.2126 and Paeniclostridium_sordellii_AF05_25__.RAST.CDS.1222 and Paeniclostridium_sordellii_AF05_25__.RAST.CDS.2481 and Paeniclostridium_sordellii_AF05_25__.RAST.CDS.1038 and Paeniclostridium_sordellii_AF05_25__.RAST.CDS.3361 and Paeniclostridium_sordellii_AF05_25__.RAST.CDS.351 and Paeniclostridium_sordellii_AF05_25__.RAST.CDS.1821 and Paeniclostridium_sordellii_AF05_25__.RAST.CDS.1280 and Paeniclostridium_sordellii_AF05_25__.RAST.CDS.1035 and Paeniclostridium_sordellii_AF05_25__.RAST.CDS.2183 and Paeniclostridium_sordellii_AF05_25__.RAST.CDS.1061 and Paeniclostridium_sordellii_AF05_25__.RAST.CDS.1031 and (Paeniclostridium_sordellii_AF05_25__.RAST.CDS.2709 or Paeniclostridium_sordellii_AF05_25__.RAST.CDS.3117) and Paeniclostridium_sordellii_AF05_25__.RAST.CDS.1216 and Paeniclostridium_sordellii_AF05_25__.RAST.CDS.1021 and Paeniclostridium_sordellii_AF05_25__.RAST.CDS.3148 and Paeniclostridium_sordellii_AF05_25__.RAST.CDS.1032 and Paeniclostridium_sordellii_AF05_25__.RAST.CDS.1218 and Paeniclostridium_sordellii_AF05_25__.RAST.CDS.1040 and Paeniclostridium_sordellii_AF05_25__.RAST.CDS.1062 and Paeniclostridium_sordellii_AF05_25__.RAST.CDS.1027 and Paeniclostridium_sordellii_AF05_25__.RAST.CDS.1045 and (Paeniclostridium_sordellii_AF05_25__.RAST.CDS.2291 or Paeniclostridium_sordellii_AF05_25__.RAST.CDS.1054) and unknown gene and Paeniclostridium_sordellii_AF05_25__.RAST.CDS.3372 and Paeniclostridium_sordellii_AF05_25__.RAST.CDS.3133 and Paeniclostridium_sordellii_AF05_25__.RAST.CDS.2480 and Paeniclostridium_sordellii_AF05_25__.RAST.CDS.2711 and Paeniclostridium_sordellii_AF05_25__.RAST.CDS.1030 and Paeniclostridium_sordellii_AF05_25__.RAST.CDS.60 and Paeniclostridium_sordellii_AF05_25__.RAST.CDS.1056 and Paeniclostridium_sordellii_AF05_25__.RAST.CDS.1037 and Paeniclostridium_sordellii_AF05_25__.RAST.CDS.1025 and Paeniclostridium_sordellii_AF05_25__.RAST.CDS.1764 and Paeniclostridium_sordellii_AF05_25__.RAST.CDS.1284 and unknown gene and Paeniclostridium_sordellii_AF05_25__.RAST.CDS.2485 and Paeniclostridium_sordellii_AF05_25__.RAST.CDS.1039 and Paeniclostridium_sordellii_AF05_25__.RAST.CDS.1011 and Paeniclostridium_sordellii_AF05_25__.RAST.CDS.428 and Paeniclostridium_sordellii_AF05_25__.RAST.CDS.1015 and Paeniclostridium_sordellii_AF05_25__.RAST.CDS.71 and Paeniclostridium_sordellii_AF05_25__.RAST.CDS.1034 and Paeniclostridium_sordellii_AF05_25__.RAST.CDS.350 and Paeniclostridium_sordellii_AF05_25__.RAST.CDS.1908 and (Paeniclostridium_sordellii_AF05_25__.RAST.CDS.1554 or Paeniclostridium_sordellii_AF05_25__.RAST.CDS.2764) and unknown gene and Paeniclostridium_sordellii_AF05_25__.RAST.CDS.1041 and Paeniclostridium_sordellii_AF05_25__.RAST.CDS.1036 and Paeniclostridium_sordellii_AF05_25__.RAST.CDS.1026 and Paeniclostridium_sordellii_AF05_25__.RAST.CDS.91 and Paeniclostridium_sordellii_AF05_25__.RAST.CDS.1042 and Paeniclostridium_sordellii_AF05_25__.RAST.CDS.1033 and Paeniclostridium_sordellii_AF05_25__.RAST.CDS.1028 and Paeniclostridium_sordellii_AF05_25__.RAST.CDS.2486 and Paeniclostridium_sordellii_AF05_25__.RAST.CDS.3359 and Paeniclostridium_sordellii_AF05_25__.RAST.CDS.1198 and Paeniclostridium_sordellii_AF05_25__.RAST.CDS.2726 and Paeniclostridium_sordellii_AF05_25__.RAST.CDS.1020 and unknown gene and Paeniclostridium_sordellii_AF05_25__.RAST.CDS.1044 and (Paeniclostridium_sordellii_AF05_25__.RAST.CDS.2725 or Paeniclostridium_sordellii_AF05_25__.RAST.CDS.3431) and Paeniclostridium_sordellii_AF05_25__.RAST.CDS.1029 and Paeniclostridium_sordellii_AF05_25__.RAST.CDS.49 and Paeniclostridium_sordellii_AF05_25__.RAST.CDS.2018 and Paeniclostridium_sordellii_AF05_25__.RAST.CDS.2477 and Paeniclostridium_sordellii_AF05_25__.RAST.CDS.1051 and Paeniclostridium_sordellii_AF05_25__.RAST.CDS.2493 and Paeniclostridium_sordellii_AF05_25__.RAST.CDS.1017 and Paeniclostridium_sordellii_AF05_25__.RAST.CDS.1052 and Paeniclostridium_sordellii_AF05_25__.RAST.CDS.1043

4. RNA transcription (rtranscription)
   -> RNA transcription  (cytoplasm)
   Genes: unknown gene and Paeniclostridium_sordellii_AF05_25__.RAST.CDS.1283 and Paeniclostridium_sordellii_AF05_25__.RAST.CDS.1019 and unknown genes and Paeniclostridium_sordellii_AF05_25__.RAST.CDS.1274 and Paeniclostridium_sordellii_AF05_25__.RAST.CDS.1199 and Paeniclostridium_sordellii_AF05_25__.RAST.CDS.1055 and Paeniclostridium_sordellii_AF05_25__.RAST.CDS.20 and Paeniclostridium_sordellii_AF05_25__.RAST.CDS.1018 and unknown gene and Paeniclostridium_sordellii_AF05_25__.RAST.CDS.1916 and (Paeniclostridium_sordellii_AF05_25__.RAST.CDS.2408 or Paeniclostridium_sordellii_AF05_25__.RAST.CDS.2390 or Paeniclostridium_sordellii_AF05_25__.RAST.CDS.2389)

Boundary reactions, cytoplasm, leaves the system: 4-Hydroxy-benzyl alcohol; 5-deoxyribose; Hydroquinone; Biotin.

Boundary reactions, extracellular, both ways: meso-2,6-Diaminoheptanedioate; 4-Aminobutanoate; L-cysteate(1-); Acetate; Acetaldehyde; N-acetyl-D-glucosamine; Adenosine; Adenosylcobalamin; D-alanine; L-alanine; L-alanyl-L-aspartate; L-alanyl-L-glutamine; L-alanyl-L-glutamate; L-alanylglycine; L-alanyl-L-histidine; L-alanyl-L-leucine; L-alanyl-L-threonine; Arbutin; L-arginine; Arsenobetaine; arsenite; arsenate; L-aspartate; (R)-3-hydroxybutyrate; Biotin; Butyrate; butanesulfonate; calcium(2+); Cob(I)alamin; Cob(II)alamin; Cadmium; cellobiose; L-cysteinylglycine; Methanethiol; Chloride; Carbon dioxide; Co2+; chromate; Cu2+; Cytidine; 2-deoxyadenosine; Deoxycytidine; Deoxyguanosine; Deoxyinosine; 2-deoxy-D-ribose; Deoxyuridine; ethanesulfonate; Ethanol; Fe2+; Fe3+; Ferrichrome; Folate; Formate; D-Fructose; galactitol; D-Glucosamine; D-glucose; L-glutamate; Glycine; Glycyl-L-asparagine; Glycyl-L-aspartate; glycine betaine; Glycerol; Glycerol 3-phosphate; Gly-Cys; Glycyl-L-glutamine; Glycyl-L-glutamate; Glycylleucine; Glycyl-L-methionine; Glycylphenylalanine; Glycylproline; Glycyl-L-tyrosine; proton; Hydrogen; Water; hexanesulfonate; Hg2+; L-histidine; Hypoxanthine; L-isoleucine; Indole; Inosine; Isethionic acid; Isobutyrate, 2-Methylpropanoate; Isocaproate; Isovalerate, 3-Methylbutanoate; potassium; D-lactate; L-leucine; L-lysine; Maltose; D-Mannose; L-methionine; L-methionyl-L-alanine; magnesium; Mn2+; D-Mannitol; 3-(n-Morpholino)Propanesulfonic Acid; Menaquinone 7; methanesulfonate; Sodium; Nicotinate; Ammonium; O2; Ornithine; phenylacetate; Lead; L-phenylalanine; Protoheme; keto-phenylpyruvate; hydrogenphosphate; (R)-Pantothenate; Propionate; L-proline; Putrescine; Ubiquinone-8; D-ribose; Riboflavin; Salicin; D-glucitol; L-serine; Siroheme; sulfate; Spermidine; Succinate; Sucrose; sulfoacetate; Taurine; Thiamin; L-threonine; Thymidine; Trehalose; L-tryptophan; L-tyrosine; uracil; Uridine; L-valine; Zinc.

Boundary reactions, cytoplasm, both ways: Produced biomass; Peptidoglycan polymer (n-1 subunits).

Genes: Paeniclostridium_sordellii_AF05_25__.RAST.CDS.1789, Paeniclostridium_sordellii_AF05_25__.RAST.CDS.1217, Paeniclostridium_sordellii_AF05_25__.RAST.CDS.743, Paeniclostridium_sordellii_AF05_25__.RAST.CDS.430, Paeniclostridium_sordellii_AF05_25__.RAST.CDS.1144, Paeniclostridium_sordellii_AF05_25__.RAST.CDS.253, Paeniclostridium_sordellii_AF05_25__.RAST.CDS.2407, Paeniclostridium_sordellii_AF05_25__.RAST.CDS.2222, Paeniclostridium_sordellii_AF05_25__.RAST.CDS.1293, Paeniclostridium_sordellii_AF05_25__.RAST.CDS.1192, Paeniclostridium_sordellii_AF05_25__.RAST.CDS.1833, Paeniclostridium_sordellii_AF05_25__.RAST.CDS.73, Paeniclostridium_sordellii_AF05_25__.RAST.CDS.1276, Paeniclostridium_sordellii_AF05_25__.RAST.CDS.254, Paeniclostridium_sordellii_AF05_25__.RAST.CDS.1191, Paeniclostridium_sordellii_AF05_25__.RAST.CDS.924, Paeniclostridium_sordellii_AF05_25__.RAST.CDS.2242, Paeniclostridium_sordellii_AF05_25__.RAST.CDS.534, Paeniclostridium_sordellii_AF05_25__.RAST.CDS.1195, Paeniclostridium_sordellii_AF05_25__.RAST.CDS.2019, Paeniclostridium_sordellii_AF05_25__.RAST.CDS.1197, Paeniclostridium_sordellii_AF05_25__.RAST.CDS.864, Paeniclostridium_sordellii_AF05_25__.RAST.CDS.3140, Paeniclostridium_sordellii_AF05_25__.RAST.CDS.88, Paeniclostridium_sordellii_AF05_25__.RAST.CDS.850, Paeniclostridium_sordellii_AF05_25__.RAST.CDS.364, Paeniclostridium_sordellii_AF05_25__.RAST.CDS.1016, Paeniclostridium_sordellii_AF05_25__.RAST.CDS.1053, Paeniclostridium_sordellii_AF05_25__.RAST.CDS.2126, Paeniclostridium_sordellii_AF05_25__.RAST.CDS.1222, Paeniclostridium_sordellii_AF05_25__.RAST.CDS.2481, Paeniclostridium_sordellii_AF05_25__.RAST.CDS.1038, Paeniclostridium_sordellii_AF05_25__.RAST.CDS.3361, Paeniclostridium_sordellii_AF05_25__.RAST.CDS.351, Paeniclostridium_sordellii_AF05_25__.RAST.CDS.1821, Paeniclostridium_sordellii_AF05_25__.RAST.CDS.1280, Paeniclostridium_sordellii_AF05_25__.RAST.CDS.1035, Paeniclostridium_sordellii_AF05_25__.RAST.CDS.2183, Paeniclostridium_sordellii_AF05_25__.RAST.CDS.1061, Paeniclostridium_sordellii_AF05_25__.RAST.CDS.1031, Paeniclostridium_sordellii_AF05_25__.RAST.CDS.2709, Paeniclostridium_sordellii_AF05_25__.RAST.CDS.3117, Paeniclostridium_sordellii_AF05_25__.RAST.CDS.1216, Paeniclostridium_sordellii_AF05_25__.RAST.CDS.1021, Paeniclostridium_sordellii_AF05_25__.RAST.CDS.3148, Paeniclostridium_sordellii_AF05_25__.RAST.CDS.1032, Paeniclostridium_sordellii_AF05_25__.RAST.CDS.1218, Paeniclostridium_sordellii_AF05_25__.RAST.CDS.1040, Paeniclostridium_sordellii_AF05_25__.RAST.CDS.1062, Paeniclostridium_sordellii_AF05_25__.RAST.CDS.1027, Paeniclostridium_sordellii_AF05_25__.RAST.CDS.1045, Paeniclostridium_sordellii_AF05_25__.RAST.CDS.2291, Paeniclostridium_sordellii_AF05_25__.RAST.CDS.1054, Paeniclostridium_sordellii_AF05_25__.RAST.CDS.3372, Paeniclostridium_sordellii_AF05_25__.RAST.CDS.3133, Paeniclostridium_sordellii_AF05_25__.RAST.CDS.2480, Paeniclostridium_sordellii_AF05_25__.RAST.CDS.2711, Paeniclostridium_sordellii_AF05_25__.RAST.CDS.1030, Paeniclostridium_sordellii_AF05_25__.RAST.CDS.60, Paeniclostridium_sordellii_AF05_25__.RAST.CDS.1056, Paeniclostridium_sordellii_AF05_25__.RAST.CDS.1037, Paeniclostridium_sordellii_AF05_25__.RAST.CDS.1025, Paeniclostridium_sordellii_AF05_25__.RAST.CDS.1764, Paeniclostridium_sordellii_AF05_25__.RAST.CDS.1284, Paeniclostridium_sordellii_AF05_25__.RAST.CDS.2485, Paeniclostridium_sordellii_AF05_25__.RAST.CDS.1039, Paeniclostridium_sordellii_AF05_25__.RAST.CDS.1011, Paeniclostridium_sordellii_AF05_25__.RAST.CDS.428, Paeniclostridium_sordellii_AF05_25__.RAST.CDS.1015, Paeniclostridium_sordellii_AF05_25__.RAST.CDS.71, Paeniclostridium_sordellii_AF05_25__.RAST.CDS.1034, Paeniclostridium_sordellii_AF05_25__.RAST.CDS.350, Paeniclostridium_sordellii_AF05_25__.RAST.CDS.1908, Paeniclostridium_sordellii_AF05_25__.RAST.CDS.1554, Paeniclostridium_sordellii_AF05_25__.RAST.CDS.2764, Paeniclostridium_sordellii_AF05_25__.RAST.CDS.1041, Paeniclostridium_sordellii_AF05_25__.RAST.CDS.1036, Paeniclostridium_sordellii_AF05_25__.RAST.CDS.1026, Paeniclostridium_sordellii_AF05_25__.RAST.CDS.91, Paeniclostridium_sordellii_AF05_25__.RAST.CDS.1042, Paeniclostridium_sordellii_AF05_25__.RAST.CDS.1033, Paeniclostridium_sordellii_AF05_25__.RAST.CDS.1028, Paeniclostridium_sordellii_AF05_25__.RAST.CDS.2486, Paeniclostridium_sordellii_AF05_25__.RAST.CDS.3359, Paeniclostridium_sordellii_AF05_25__.RAST.CDS.1198, Paeniclostridium_sordellii_AF05_25__.RAST.CDS.2726, Paeniclostridium_sordellii_AF05_25__.RAST.CDS.1020, Paeniclostridium_sordellii_AF05_25__.RAST.CDS.1044, Paeniclostridium_sordellii_AF05_25__.RAST.CDS.2725, Paeniclostridium_sordellii_AF05_25__.RAST.CDS.3431, Paeniclostridium_sordellii_AF05_25__.RAST.CDS.1029, Paeniclostridium_sordellii_AF05_25__.RAST.CDS.49, Paeniclostridium_sordellii_AF05_25__.RAST.CDS.2018, Paeniclostridium_sordellii_AF05_25__.RAST.CDS.2477, Paeniclostridium_sordellii_AF05_25__.RAST.CDS.1051, Paeniclostridium_sordellii_AF05_25__.RAST.CDS.2493, Paeniclostridium_sordellii_AF05_25__.RAST.CDS.1017, Paeniclostridium_sordellii_AF05_25__.RAST.CDS.1052, Paeniclostridium_sordellii_AF05_25__.RAST.CDS.1043, Paeniclostridium_sordellii_AF05_25__.RAST.CDS.1283, Paeniclostridium_sordellii_AF05_25__.RAST.CDS.1019, Paeniclostridium_sordellii_AF05_25__.RAST.CDS.1274, Paeniclostridium_sordellii_AF05_25__.RAST.CDS.1199, Paeniclostridium_sordellii_AF05_25__.RAST.CDS.1055, Paeniclostridium_sordellii_AF05_25__.RAST.CDS.20, Paeniclostridium_sordellii_AF05_25__.RAST.CDS.1018, Paeniclostridium_sordellii_AF05_25__.RAST.CDS.1916, Paeniclostridium_sordellii_AF05_25__.RAST.CDS.2408, Paeniclostridium_sordellii_AF05_25__.RAST.CDS.2390, Paeniclostridium_sordellii_AF05_25__.RAST.CDS.2389